Organism: Candidatus Sungbacteria bacterium, genome GCA_016432465.1 (Other_Bacteria); 1 of 12 orthologous groups of one pathway present.

- TadD, Flp/Tad pilus assembly pilotin TadD, contains TPR repeats (COG5010): HYW89_04525 (QQG45231.1, 741 aa)
Not found in this genome: CpaA (COG4960), CpaB (COG3745), CpaC (COG4964), CpaE (COG4963), CpaF (COG4962), Flp (COG3847), RcpB (COG6008), TadB (COG4965), TadC (COG2064), TadE (COG4961), TadF (COG6007)

Pathway or system: Flp/Tad pili.
